Beta-ketoadipate pathway in Corynebacterium comes

Class: Aromatic compound metabolism. Proteins placed by automatic annotation (unreviewed entries).

Sub-pathway: 5-oxo-4,5-dihydro-2-furylacetate from catechol
Step 3 of 3: muconolactone Delta-isomerase (EC 5.3.3.4). Genes: catC1 (CETAM_05260, A0A6B8VJR4)
  (S)-muconolactone = (4,5-dihydro-5-oxofuran-2-yl)-acetate [RHEA:12348]
